L-histidine biosynthesis in Streptomyces klenkii

Class: Amino-acid biosynthesis. Proteins placed by automatic annotation (unreviewed entries).

Sub-pathway: L-histidine from 5-phospho-alpha-D-ribose 1-diphosphate
Step 1 of 9: ATP phosphoribosyltransferase (EC 2.4.2.17). Genes: hisG (D7231_27420, A0A3B0AW02)
  1-(5-phospho-beta-D-ribosyl)-ATP + diphosphate = 5-phospho-alpha-D-ribose 1-diphosphate + ATP [RHEA:18473]
Step 2 of 9: phosphoribosyl-ATP diphosphatase (EC 3.6.1.31). Genes: hisE (D7231_27415, A0A3B0AXE4)
  1-(5-phospho-beta-D-ribosyl)-ATP + H2O = 1-(5-phospho-beta-D-ribosyl)-5'-AMP + diphosphate + H(+) [RHEA:22828]
Step 3 of 9: phosphoribosyl-AMP cyclohydrolase (EC 3.5.4.19); phosphoribosyl-ATP diphosphatase (EC 3.6.1.31). Genes: hisI (D7231_07705, A0A3B0BR07)
  1-(5-phospho-beta-D-ribosyl)-5'-AMP + H2O = 1-(5-phospho-beta-D-ribosyl)-5-[(5-phospho-beta-D-ribosylamino)methylideneamino]imidazole-4-carboxamide [RHEA:20049]
  1-(5-phospho-beta-D-ribosyl)-ATP + H2O = 1-(5-phospho-beta-D-ribosyl)-5'-AMP + diphosphate + H(+) [RHEA:22828]
Step 4 of 9: 1-(5-phosphoribosyl)-5-[(5-phosphoribosylamino)methylideneamino]imidazole-4-carboxamide isomerase (EC 5.3.1.16); phosphoribosylanthranilate isomerase (EC 5.3.1.24). Genes: priA (D7231_07735, A0A3B0BSH1)
  1-(5-phospho-beta-D-ribosyl)-5-[(5-phospho-beta-D-ribosylamino)methylideneamino]imidazole-4-carboxamide = 5-[(5-phospho-1-deoxy-D-ribulos-1-ylimino)methylamino]-1-(5-phospho-beta-D-ribosyl)imidazole-4-carboxamide [RHEA:15469]
  N-(5-phospho-beta-D-ribosyl)anthranilate = 1-(2-carboxyphenylamino)-1-deoxy-D-ribulose 5-phosphate [RHEA:21540]
Step 5 of 9: imidazole glycerol-phosphate synthase (EC 4.3.2.10). Genes: hisF (D7231_07725, A0A3B0BUQ7)
  5-[(5-phospho-1-deoxy-D-ribulos-1-ylimino)methylamino]-1-(5-phospho-beta-D-ribosyl)imidazole-4-carboxamide + L-glutamine = D-erythro-1-(imidazol-4-yl)glycerol 3-phosphate + 5-amino-1-(5-phospho-beta-D-ribosyl)imidazole-4-carboxamide + L-glutamate + H(+) [RHEA:24793]
Step 5 of 9: imidazole glycerol-phosphate synthase (EC 4.3.2.10); glutaminase (EC 3.5.1.2). Genes: hisH (D7231_07740, A0A3B0BSU8)
  5-[(5-phospho-1-deoxy-D-ribulos-1-ylimino)methylamino]-1-(5-phospho-beta-D-ribosyl)imidazole-4-carboxamide + L-glutamine = D-erythro-1-(imidazol-4-yl)glycerol 3-phosphate + 5-amino-1-(5-phospho-beta-D-ribosyl)imidazole-4-carboxamide + L-glutamate + H(+) [RHEA:24793]
  L-glutamine + H2O = L-glutamate + NH4(+) [RHEA:15889]
Step 6 of 9: imidazoleglycerol-phosphate dehydratase (EC 4.2.1.19). Genes: hisB (D7231_07745, A0A3B0BR75)
  D-erythro-1-(imidazol-4-yl)glycerol 3-phosphate = 3-(imidazol-4-yl)-2-oxopropyl phosphate + H2O [RHEA:11040]
Step 7 of 9: histidinol-phosphate transaminase (EC 2.6.1.9). Genes: hisC (D7231_07750, A0A3B0BSB9)
  L-histidinol phosphate + 2-oxoglutarate = 3-(imidazol-4-yl)-2-oxopropyl phosphate + L-glutamate [RHEA:23744]
Step 8 of 9: histidinol-phosphatase (EC 3.1.3.15). Genes: hisN (D7231_04595, A0A3B0BSN9)
  L-histidinol phosphate + H2O = L-histidinol + phosphate [RHEA:14465]
Step 9 of 9: histidinol dehydrogenase (EC 1.1.1.23). Genes: hisD (D7231_07755, A0A3B0BR17)
  L-histidinol + 2 NAD(+) + H2O = L-histidine + 2 NADH + 3 H(+) [RHEA:20641]
